Organism: Coffea canephora
Source: MapMan bin assignment (PLAZA 5.0)

I catalytic components (2):
Cc11_g03150 Cc06_g16580

II catalytic components (4):
Cc08_g04850, Cc07_g11340, Cc05_g07140, Cc02_g13320

III catalytic components (2):
Cc00_g14860, Cc04_g08890

IV catalytic components (3):
Cc01_g06880 Cc08_g05510 Cc08_g13910

V catalytic components (3):
Cc01_g06880, Cc02_g30260, Cc08_g05510

I-V shared regulatory components (15):
Cc02_g21580, Cc09_g02060, Cc02_g03330, Cc03_g04800, Cc06_g18820, Cc05_g00640, Cc01_g13450, Cc09_g00160, Cc02_g26350, Cc03_g12460, Cc07_g16330, Cc03_g09760, Cc02_g19130, Cc07_g14770, Cc03_g00970

MapMan bin: RNA biosynthesis > DNA-dependent RNA polymerase (Pol) complexes
Identifier: 15.1
Parent bin: RNA biosynthesis
Child terms with annotated genes: RNA biosynthesis > DNA-dependent RNA polymerase (Pol) complexes > Pol I catalytic components (2); RNA biosynthesis > DNA-dependent RNA polymerase (Pol) complexes > Pol II catalytic components (4); RNA biosynthesis > DNA-dependent RNA polymerase (Pol) complexes > Pol III catalytic components (2); RNA biosynthesis > DNA-dependent RNA polymerase (Pol) complexes > Pol IV catalytic components (3); RNA biosynthesis > DNA-dependent RNA polymerase (Pol) complexes > Pol V catalytic components (3); RNA biosynthesis > DNA-dependent RNA polymerase (Pol) complexes > Pol I-V shared regulatory components (15)
